Pathway: Alanine, aspartate and glutamate metabolism - Myxococcus sp. MxC21-1
KEGG pathway myx00250
Organism: Myxococcus sp. MxC21-1 (Prokaryotes > Bacteria > Myxococcota > Myxococcus)
The steps and any description are KEGG's general ones. This genome's genes are matched to them by orthology.
Class: Metabolism > Amino acid metabolism

[Reactions]
- Succinate semialdehyde => Succinate. Succinate semialdehyde + NAD+ + H2O <=> Succinate + NADH + H+ (R00713, EC 1.2.1.16). Catalysed by succinate-semialdehyde dehydrogenase / glutarate-semialdehyde dehydrogenase: QEG98_03545.
- Succinate semialdehyde => Succinate. Succinate semialdehyde + NADP+ + H2O <=> Succinate + NADPH + H+ (R00714, EC 1.2.1.16, 1.2.1.79). Catalysed by succinate-semialdehyde dehydrogenase / glutarate-semialdehyde dehydrogenase: QEG98_03545.
- L-Glutamate <=> Ammonia + 2-Oxoglutarate. L-Glutamate + NAD+ + H2O <=> 2-Oxoglutarate + Ammonia + NADH + H+ (R00243, EC 1.4.1.3). Catalysed by glutamate dehydrogenase (NAD(P)+): QEG98_23165, QEG98_32275.
- L-Glutamate <=> Ammonia + 2-Oxoglutarate. L-Glutamate + NADP+ + H2O <=> 2-Oxoglutarate + Ammonia + NADPH + H+ (R00248, EC 1.4.1.13, 1.4.1.3). Catalysed by glutamate dehydrogenase (NAD(P)+): QEG98_23165, QEG98_32275; glutamate synthase (NADPH) small chain: QEG98_20960.
- L-Glutamine + 2-Oxoglutarate => L-Glutamate. 2 L-Glutamate + NADP+ <=> L-Glutamine + 2-Oxoglutarate + NADPH + H+ (R00114, EC 1.4.1.13). Catalysed by glutamate synthase (NADPH) small chain: QEG98_20960.
- L-Glutamate => L-Glutamine. ATP + L-Glutamate + Ammonia <=> ADP + Orthophosphate + L-Glutamine (R00253, EC 6.3.1.2). Catalysed by glutamine synthetase: QEG98_05265, QEG98_30920.
- L-Glutamine => Ammonia + L-Glutamate. L-Glutamine + H2O <=> L-Glutamate + Ammonia (R00256, EC 6.3.5.5). Catalysed by carbamoyl-phosphate synthase large subunit: carB (QEG98_18155).
- L-Glutamine => Carbamoyl phosphate. 2 ATP + L-Glutamine + HCO3- + H2O <=> 2 ADP + Orthophosphate + L-Glutamate + Carbamoyl phosphate (R00575, EC 6.3.5.5). Catalysed by carbamoyl-phosphate synthase large subunit: carB.
- L-Glutamine => D-Glucosamine 6-phosphate. L-Glutamine + D-Fructose 6-phosphate <=> L-Glutamate + D-Glucosamine 6-phosphate (R00768, EC 2.6.1.16). Catalysed by glutamine---fructose-6-phosphate transaminase (isomerizing): glmS (QEG98_07695).
- L-Glutamine => 5-Phosphoribosylamine. 5-Phosphoribosylamine + Diphosphate + L-Glutamate <=> L-Glutamine + 5-Phospho-alpha-D-ribose 1-diphosphate + H2O (R01072, EC 2.4.2.14). Catalysed by amidophosphoribosyltransferase: purF (QEG98_06345).
- (S)-1-Pyrroline-5-carboxylate <=> L-Glutamate. (S)-1-Pyrroline-5-carboxylate + NAD+ + 2 H2O <=> L-Glutamate + NADH + H+ (R00707, EC 1.2.1.88). Catalysed by 1-pyrroline-5-carboxylate dehydrogenase: pruA (QEG98_32380).
- (S)-1-Pyrroline-5-carboxylate <=> L-Glutamate. (S)-1-Pyrroline-5-carboxylate + NADP+ + 2 H2O <=> L-Glutamate + NADPH + H+ (R00708, EC 1.2.1.88). Catalysed by 1-pyrroline-5-carboxylate dehydrogenase: pruA.
- Pyruvate => L-Alanine. L-Alanine + NAD+ + H2O <=> Pyruvate + Ammonia + NADH + H+ (R00396, EC 1.4.1.1). Catalysed by alanine dehydrogenase: ald (QEG98_22135); alanine dehydrogenase: QEG98_41720.
- L-Aspartate <=> Oxaloacetate. L-Aspartate + 2-Oxoglutarate <=> Oxaloacetate + L-Glutamate (R00355, EC 2.6.1.1). Catalysed by aspartate aminotransferase: QEG98_03145, QEG98_08765, QEG98_18145.
- L-Aspartate => Oxaloacetate. L-Aspartate + H2O + Oxygen <=> Oxaloacetate + Ammonia + Hydrogen peroxide (R00357, EC 1.4.3.16). Catalysed by L-aspartate oxidase: nadB (QEG98_25005).
- L-Asparagine => L-Aspartate. L-Asparagine + H2O <=> L-Aspartate + Ammonia (R00485, EC 3.5.1.1). Catalysed by L-asparaginase: QEG98_28715.
- L-Aspartate <=> L-Asparagine. ATP + L-Aspartate + L-Glutamine + H2O <=> AMP + Diphosphate + L-Asparagine + L-Glutamate (R00578, EC 6.3.5.4). Catalysed by asparagine synthase (glutamine-hydrolysing): asnB (QEG98_21625).
- L-Aspartate => N6-(1,2-Dicarboxyethyl)-AMP. GTP + IMP + L-Aspartate <=> GDP + Orthophosphate + N6-(1,2-Dicarboxyethyl)-AMP (R01135, EC 6.3.4.4). Catalysed by adenylosuccinate synthase: QEG98_13875.
- N6-(1,2-Dicarboxyethyl)-AMP => Fumarate. N6-(1,2-Dicarboxyethyl)-AMP <=> Fumarate + AMP (R01083, EC 4.3.2.2). Catalysed by adenylosuccinate lyase: purB (QEG98_11150).
- L-Aspartate => N-Carbamoyl-L-aspartate. Carbamoyl phosphate + L-Aspartate <=> Orthophosphate + N-Carbamoyl-L-aspartate (R01397, EC 2.1.3.2). Catalysed by aspartate carbamoyltransferase catalytic subunit: QEG98_18815.
- N-(L-Arginino)succinate => Fumarate. N-(L-Arginino)succinate <=> Fumarate + L-Arginine (R01086, EC 4.3.2.1). Catalysed by argininosuccinate lyase: argH (QEG98_27700).
